A KEGG organism pathway
Organism: Micromonospora halotolerans (Prokaryotes > Bacteria > Actinomycetota > Micromonospora)
Derived from the reference map by orthology, which does not show that the pathway is active here.

Reaction sequence 1:
1. GTP => 2,5-Diamino-6-(5-phospho-D-ribosylamino)pyrimidin-4(3H)-one. GTP + 4 H2O <=> Formate + 2,5-Diamino-6-(5-phospho-D-ribosylamino)pyrimidin-4(3H)-one + 2 Orthophosphate (R00425, EC 3.5.4.25). Catalysed by GTP cyclohydrolase II: ribA (RMN56_23720); 3,4-dihydroxy 2-butanone 4-phosphate synthase / GTP cyclohydrolase II: RMN56_00235.
2. 2,5-Diamino-6-(5-phospho-D-ribosylamino)pyrimidin-4(3H)-one => 5-Amino-6-(5'-phosphoribosylamino)uracil. 2,5-Diamino-6-(5-phospho-D-ribosylamino)pyrimidin-4(3H)-one + H2O <=> 5-Amino-6-(5'-phosphoribosylamino)uracil + Ammonia (R03459, EC 3.5.4.26). Catalysed by diaminohydroxyphosphoribosylaminopyrimidine deaminase / 5-amino-6-(5-phosphoribosylamino)uracil reductase: ribD (RMN56_00250).
3. 5-Amino-6-(5'-phosphoribosylamino)uracil => 5-Amino-6-(5'-phospho-D-ribitylamino)uracil. 5-Amino-6-(5'-phospho-D-ribitylamino)uracil + NADP+ <=> 5-Amino-6-(5'-phosphoribosylamino)uracil + NADPH + H+ (R03458, EC 1.1.1.193). Catalysed by diaminohydroxyphosphoribosylaminopyrimidine deaminase / 5-amino-6-(5-phosphoribosylamino)uracil reductase: ribD.
4. 5-Amino-6-(5'-phospho-D-ribitylamino)uracil => 5-Amino-6-(1-D-ribitylamino)uracil. 5-Amino-6-(5'-phospho-D-ribitylamino)uracil + H2O <=> 5-Amino-6-(1-D-ribitylamino)uracil + Orthophosphate (R07280, EC 3.1.3.104). Catalysed by FMN hydrolase / 5-amino-6-(5-phospho-D-ribitylamino)uracil phosphatase: RMN56_13645.
5. New starting compound: D-Ribulose 5-phosphate => L-3,4-Dihydroxybutan-2-one 4-phosphate. D-Ribulose 5-phosphate <=> L-3,4-Dihydroxybutan-2-one 4-phosphate + Formate (R07281, EC 4.1.99.12). Catalysed by 3,4-dihydroxy 2-butanone 4-phosphate synthase / GTP cyclohydrolase II: RMN56_00235.
6. 5-Amino-6-(1-D-ribitylamino)uracil + L-3,4-Dihydroxybutan-2-one 4-phosphate => 6,7-Dimethyl-8-(D-ribityl)lumazine. 5-Amino-6-(1-D-ribitylamino)uracil + L-3,4-Dihydroxybutan-2-one 4-phosphate <=> 6,7-Dimethyl-8-(D-ribityl)lumazine + 2 H2O + Orthophosphate (R04457, EC 2.5.1.78). Catalysed by 6,7-dimethyl-8-ribityllumazine synthase: ribH (RMN56_00230).
7. 6,7-Dimethyl-8-(D-ribityl)lumazine => Riboflavin. 2 6,7-Dimethyl-8-(D-ribityl)lumazine <=> Riboflavin + 5-Amino-6-(1-D-ribitylamino)uracil (R00066, EC 2.5.1.9). Catalysed by riboflavin synthase: RMN56_00245.
8. Riboflavin => FMN. ATP + Riboflavin <=> ADP + FMN (R00549, EC 2.7.1.26). Catalysed by riboflavin kinase / FMN adenylyltransferase: RMN56_04000.
9. FMN => FAD. ATP + FMN <=> Diphosphate + FAD (R00161, EC 2.7.7.2). Catalysed by riboflavin kinase / FMN adenylyltransferase: RMN56_04000.

Further reactions:
* FMN => Riboflavin. FMN + H2O <=> Riboflavin + Orthophosphate (R00548, EC 3.1.3.102). Catalysed by FMN hydrolase / 5-amino-6-(5-phospho-D-ribitylamino)uracil phosphatase: RMN56_13645.
* Reduced FMN => Dimethylbenzimidazole. Reduced FMN + Oxygen <=> Dimethylbenzimidazole + D-Erythrose 4-phosphate + H2O (R09083, EC 1.13.11.79). Catalysed by 5,6-dimethylbenzimidazole synthase: bluB (RMN56_10410).
* Dimethylallyl phosphate + Reduced FMN => Prenylated FMNH2. Dimethylallyl phosphate + Reduced FMN <=> Prenylated FMNH2 + Orthophosphate (R11225, EC 2.5.1.129). Catalysed by flavin prenyltransferase: RMN56_09950.
* FMN => Reduced FMN. Reduced FMN + NADP+ <=> FMN + NADPH + H+ (R05706, EC 1.5.1.38). Catalysed by FMN reductase: RMN56_00075.
* Dimethylallyl diphosphate => Dimethylallyl phosphate. Dimethylallyl diphosphate + H2O <=> Dimethylallyl phosphate + Orthophosphate (R12896, EC 3.6.1.-). Catalysed by ADP-ribose diphosphatase: RMN56_19090.

Name of this pathway: Riboflavin metabolism - Micromonospora halotolerans
KEGG pathway mhaw00740
Class: Metabolism > Metabolism of cofactors and vitamins

Modules complete in this genome:
* Riboflavin biosynthesis, plants and bacteria, GTP => riboflavin/FMN/FAD (M00125)
